MapMan bin: Protein biosynthesis > translation elongation > eEF2 mRNA-translocation factor activity > mRNA-translocation factor (eEF2)
Species: Digitaria exilis
Database: MapMan bin assignment (PLAZA 5.0)
Identifier: 17.5.2.1
Parent bin: Protein biosynthesis > translation elongation > eEF2 mRNA-translocation factor activity

Genes assigned to this bin (7):
Dexi5A01G0026490, Dexi1A01G0015340, Dexi1A01G0015360, DexiUA01G0021610, Dexi1B01G0006780, Dexi5B01G0026720, Dexi1B01G0014420
